Pathway: Cationic antimicrobial peptide (CAMP) resistance - Hyphococcus formosus
KEGG pathway hfo01503
Organism: Hyphococcus formosus (Prokaryotes > Bacteria > Alphaproteobacteria > Hyphococcus)
Projected from a reference pathway through KEGG orthologs, so not all of it need apply to this organism.
Only part of this genome's gene assignments is listed here.
Class: Human Diseases > Drug resistance: antimicrobial

## Interactions and regulation (reference wiring, genes placed by orthology)
* Key: -> activation, -| inhibition, => induced expression, =| repressed expression, --- binding, -+- dissociation, ..> indirect effect, -/- lost interaction, ... state change.
* lpxA -> KDO2-lipid A

## Genes
* lpxA (ABFZ83_04460): UDP-N-acetylglucosamine acyltransferase [K00677; EC 2.3.1.129]
* ABFZ83_03090: N-acetylmuramoyl-L-alanine amidase [K01448; EC 3.5.1.28]
* ABFZ83_07300: TolC family outer membrane protein [K12340]
